Insect hormone biosynthesis - Bombus pyrosoma
KEGG pathway bpyo00981
Organism: Bombus pyrosoma (Eukaryotes > Animals > Insects > Hymenoptera)
Derived from the reference map by orthology, which does not show that the pathway is active here.
Class: Metabolism > Metabolism of terpenoids and polyketides

Juvenile hormone biosynthesis, insects, farnesyl-PP => juvenile hormone III (module M01047, complete in this genome)
(1) trans,trans-Farnesyl diphosphate => (2E,6E)-Farnesol. trans,trans-Farnesyl diphosphate + 2 H2O <=> (2E,6E)-Farnesol + 2 Orthophosphate (R08144, EC 3.1.3.-). Catalysed by farnesyl diphosphate phosphatase: 122570067.
(2) (2E,6E)-Farnesol => 2-trans,6-trans-Farnesal. (2E,6E)-Farnesol + NADP+ <=> 2-trans,6-trans-Farnesal + NADPH + H+ (R03264, EC 1.1.1.216). Catalysed by NADP+-dependent farnesol dehydrogenase: 122568128, 122568129, 122568130, 122575922.
(3) 2-trans,6-trans-Farnesal => Farnesoic acid. 2-trans,6-trans-Farnesal + NAD+ + H2O <=> Farnesoic acid + NADH + H+ (R08146, EC 1.2.1.3). Catalysed by aldehyde dehydrogenase (NAD+): Aldh (122570023), 122577193.
(4) Farnesoic acid => Methyl farnesoate. Farnesoic acid + S-Adenosyl-L-methionine <=> Methyl farnesoate + S-Adenosyl-L-homocysteine (R08147, EC 2.1.1.325). Catalysed by juvenile hormone-III synthase: jhamt (122567209).
(5) Methyl farnesoate => Juvenile hormone III. Methyl farnesoate + [Reduced NADPH---hemoprotein reductase] + Oxygen <=> Juvenile hormone III + [Oxidized NADPH---hemoprotein reductase] + H2O (R08148, EC 1.14.14.127). Catalysed by methyl farnesoate epoxidase / farnesoate epoxidase: 122569627.
(6) From the product of step 3: Farnesoic acid => Juvenile hormone III acid. Farnesoic acid + [Reduced NADPH---hemoprotein reductase] + Oxygen <=> Juvenile hormone III acid + [Oxidized NADPH---hemoprotein reductase] + H2O (R10925, EC 1.14.14.128). Catalysed by methyl farnesoate epoxidase / farnesoate epoxidase: 122569627.
(7) Juvenile hormone III acid => Juvenile hormone III. Juvenile hormone III acid + S-Adenosyl-L-methionine <=> Juvenile hormone III + S-Adenosyl-L-homocysteine (R08151, EC 2.1.1.325). Catalysed by juvenile hormone-III synthase: jhamt.

Molting hormone biosynthesis, insects, 2,22,25-trideoxyecdysone => ecdysone => 20-hydroxyecdysone (module M01013, complete in this genome)
(1) 2,22,25-Trideoxyecdysone <=> 2,22-Dideoxyecdysone (R08133, EC 1.14.-.-). Catalysed by ecdysteroid 25-hydroxylase: phtm (122574315).
(2) 2,22-Dideoxyecdysone => 2-Deoxyecdysone. 2,22-Dideoxyecdysone + Oxygen + 2 Reduced adrenal ferredoxin + 2 H+ <=> 2-Deoxyecdysone + 2 Oxidized adrenal ferredoxin + H2O (R08134, EC 1.14.15.44). Catalysed by 3-dehydro-2,22-dideoxyecdysone 22-hydroxylase: dib (122574482).
(3) 2-Deoxyecdysone <=> Ecdysone (R08135, EC 1.14.-.-). Catalysed by ecdysteroid 2-hydroxylase: sad (122566326).
(4) Ecdysone => 20-Hydroxyecdysone. Ecdysone + Reduced acceptor + Oxygen <=> 20-Hydroxyecdysone + Acceptor + H2O (R02374, EC 1.14.99.22). Catalysed by ecdysone 20-monooxygenase: shd (122567730).

Further reactions
- Juvenile hormone III => Juvenile hormone III acid. Juvenile hormone III + H2O <=> Juvenile hormone III acid + Methanol (R08149, EC 3.1.1.59). Catalysed by juvenile-hormone esterase: 122565904, 122565905.
- Juvenile hormone III acid => (10S)-Juvenile hormone III acid diol. Juvenile hormone III acid + H2O <=> (10S)-Juvenile hormone III acid diol (R08152). Catalysed by juvenile hormone epoxide hydrolase: 122571017.
- Juvenile hormone III => (10S)-Juvenile hormone III diol. Juvenile hormone III + H2O <=> (10S)-Juvenile hormone III diol (R08153). Catalysed by juvenile hormone epoxide hydrolase: 122571017.
- (10S)-Juvenile hormone III diol => (10S)-Juvenile hormone III acid diol. (10S)-Juvenile hormone III diol + H2O <=> (10S)-Juvenile hormone III acid diol + Methanol (R08150, EC 3.1.1.59). Catalysed by juvenile-hormone esterase: 122565904, 122565905.
- 20-Hydroxyecdysone <=> 20,26-Dihydroxyecdysone (R08143, EC 1.14.-.-). Catalysed by 26-hydroxylase: Cyp18a1 (122574398).
- Cholesterol => 7-Dehydrocholesterol. Cholesterol + Oxygen + NADH + H+ <=> 7-Dehydrocholesterol + NAD+ + 2 H2O (R11007, EC 1.14.19.21). Catalysed by cholesterol 7-desaturase: nvd (122567532).
- 7-Dehydrocholesterol <=> 14alpha-Hydroxy-5beta-cholest-7-ene-3,6-dione (R08132). Catalysed by cytochrome P450 family 307 subfamily A: 122574661.
- 14alpha-Hydroxy-5beta-cholest-7-ene-3,6-dione <=> 2,22-Dideoxy-3-dehydroecdysone (R08136, EC 1.14.-.-). Catalysed by ecdysteroid 25-hydroxylase: phtm.
- 2,22-Dideoxy-3-dehydroecdysone => 3-Dehydro-2-deoxyecdysone. 2,22-Dideoxy-3-dehydroecdysone + Oxygen + 2 Reduced adrenal ferredoxin + 2 H+ <=> 3-Dehydro-2-deoxyecdysone + 2 Oxidized adrenal ferredoxin + H2O (R08138, EC 1.14.15.44). Catalysed by 3-dehydro-2,22-dideoxyecdysone 22-hydroxylase: dib.
- 3-Dehydro-2-deoxyecdysone <=> 3-Dehydroecdysone (R08139, EC 1.14.-.-). Catalysed by ecdysteroid 2-hydroxylase: sad.
- Cholesterol => 7-Dehydrocholesterol. Cholesterol + Oxygen + NADPH + H+ <=> 7-Dehydrocholesterol + NADP+ + 2 H2O (R11008, EC 1.14.19.21). Catalysed by cholesterol 7-desaturase: nvd.

Modules complete in this genome
- Molting hormone biosynthesis, insects, 2,22,25-trideoxyecdysone => ecdysone => 20-hydroxyecdysone (M01013)
- Juvenile hormone biosynthesis, insects, farnesyl-PP => juvenile hormone III (M01047)
